Transferases: transferring phosphorus-containing groups (EC 2.7) in the metabolic network seed_Seed257313_1 of Bordetella pertussis (strain Tohama I / ATCC BAA-589 / NCTC 13251)

- ATP:L-glutamate 5-phosphotransferase (rxn00179): ADP + L-glutamyl 5-phosphate <=> ATP + L-glutamate [cytoplasm]. Genes: peg.645. EC 2.7.2.11
- ATP:(R)-glycerate 3-phosphotransferase (rxn01102): ADP + H(+) + (2R)-3-phosphoglycerate <=> (R)-glycerate + ATP [cytoplasm]. Genes: peg.2939. EC 2.7.1.31
- ATP:L-homoserine O-phosphotransferase (rxn01300): ADP + O-phospho-L-homoserine + H(+) <=> ATP + L-homoserine [cytoplasm]. Genes: peg.944. EC 2.7.1.39
- ATP:NAD+ 2'-phosphotransferase (rxn00077): ADP + NADP(+) + H(+) <=> NAD(+) + ATP [cytoplasm]. Genes: peg.2206. EC 2.7.1.23
- NAD kinase (dTTP) (rxn10060): NAD(+) + dTTP <=> NADP(+) + dTDP + H(+) [cytoplasm]. Genes: peg.2206. EC 2.7.1.23
- ATP:dTDP phosphotransferase (rxn01512): ADP + dTTP <=> ATP + dTDP [cytoplasm]. Genes: peg.1924. EC 2.7.4.6
- ATP:dUDP phosphotransferase (rxn01678): ADP + dUTP <=> ATP + dUDP [cytoplasm]. Genes: peg.1924. EC 2.7.4.6
- ATP:dCDP phosphotransferase (rxn01673): ADP + dCTP <=> ATP + dCDP [cytoplasm]. Genes: peg.1924. EC 2.7.4.6
- ATP:dADP phosphotransferase (rxn00839): ADP + dATP <=> ATP + dADP [cytoplasm]. Genes: peg.1924. EC 2.7.4.6
- ATP:4-amino-2-methyl-5-phosphomethylpyrimidine phosphotransferase (rxn03108): 4-amino-2-methyl-5-(diphosphooxymethyl)pyrimidine + ADP <=> 4-amino-2-methyl-5-(phosphooxymethyl)pyrimidine + ATP [cytoplasm]. Genes: peg.271 or peg.3180. EC 2.7.4.7
- ATP:pantothenate 4'-phosphotransferase (rxn12510): ADP + H(+) + (R)-4'-phosphopantothenate <=> ATP + (R)-pantothenate [cytoplasm]. Genes: peg.79. EC 2.7.1.33
- ATP:pyruvate,water phosphotransferase (rxn00147): ATP + pyruvate + H2O => AMP + 2 H(+) + phosphoenolpyruvate + phosphate [cytoplasm]. Genes: peg.1256. EC 2.7.9.2
- ATP:pyridoxal 5'-phosphotransferase (rxn01807): ADP + H(+) + pyridoxamine 5'-phosphate <=> ATP + pyridoxamine [cytoplasm]. Genes: peg.1160. EC 2.7.1.35
- ATP:pyridoxal 5'-phosphotransferase (rxn00124): ADP + pyridoxal 5'-phosphate + H(+) <=> ATP + pyridoxal [cytoplasm]. Genes: peg.1160. EC 2.7.1.35
- ATP:pyridoxine 5'-phosphotransferase (rxn01396): ADP + H(+) + pyridoxine 5'-phosphate <=> ATP + pyridoxine [cytoplasm]. Genes: peg.1160. EC 2.7.1.35
- ATP:pyruvate 2-O-phosphotransferase (rxn00148): ADP + H(+) + phosphoenolpyruvate <=> ATP + pyruvate [cytoplasm]. Genes: peg.2940. EC 2.7.1.40
- ATP:shikimate 3-phosphotransferase (rxn01739): ADP + 3-phosphoshikimate + H(+) <=> ATP + shikimate [cytoplasm]. Genes: peg.3234. EC 2.7.1.71
- ATP:2,3,2',3'-tetrakis(3-hydroxytetradecanoyl)-D-glucosaminyl-beta-D-1,6-glucosaminyl-alpha-phosphate 4-O'-phosphotransferase (rxn03181): ADP + H(+) + lipid IVA (E. coli) <=> ATP + lipid A disaccharide (E. coli) [cytoplasm]. Genes: peg.2443. EC 2.7.1.130
- ATP:thiamine phosphotransferase (rxn01538): ADP + H(+) + thiamine phosphate <=> ATP + thiamine [cytoplasm]. EC 2.7.1.89
- ATP:thiamin-phosphate phosphotransferase (rxn00438): ADP + thiamine diphosphate <=> ATP + thiamine phosphate [cytoplasm]. Genes: peg.3076. EC 2.7.4.16
- ATP:dUMP phosphotransferase (rxn01517): ADP + dUDP <=> ATP + dUMP [cytoplasm]. Genes: peg.1241. EC 2.7.4.9
- diacylglycerol kinase (n-C14:0) (rxn08295): ADP + 1,2-ditetradecanoyl-sn-glycerol 3-phosphate <=> ATP + 1,2 ditetradecanoylglycerol [cytoplasm]. Genes: peg.3081. EC 2.7.1.107
- diacylglycerol kinase (n-C16:0) (rxn08297): ADP + 1,2-dihexadecanoyl-sn-glycerol 3-phosphate <=> ATP + 1,2-dihexadecanoyl-sn-glycerol [cytoplasm]. Genes: peg.3081. EC 2.7.1.107
- diacylglycerol kinase (n-C18:0) (rxn08299): ADP + 1,2-dioctadecanoyl-sn-glycerol 3-phosphate <=> ATP + 1,2-dioctadecanoylglycerol [cytoplasm]. Genes: peg.3081. EC 2.7.1.107
- Phosphatidylglycerol synthase (n-C14:0) (rxn09109): CMP + Phosphatidylglycerophosphate (ditetradecanoyl, n-C14:0) <=> sn-glycerol 3-phosphate + CDP-1,2-ditetradecanoylglycerol [cytoplasm]. Genes: peg.1819. EC 2.7.8.5
- Phosphatidylglycerol synthase (n-C14:1) (rxn09110): CMP + Phosphatidylglycerophosphate (ditetradec-7-enoyl, n-C14:1) <=> sn-glycerol 3-phosphate + CDP-1,2-ditetradec-7-enoylglycerol [cytoplasm]. Genes: peg.1819. EC 2.7.8.5
- Phosphatidylglycerol synthase (n-C18:1) (rxn09114): CMP + Phosphatidylglycerophosphate (dioctadec-11-enoyl, n-C18:1) <=> sn-glycerol 3-phosphate + CDP-1,2-dioctadec-11-enoylglycerol [cytoplasm]. Genes: peg.1819. EC 2.7.8.5
- Phosphatidylserine syntase (n-C12:0) (rxn09205): CDP-1,2-didodecanoylglycerol + L-serine => CMP + phosphatidylserine didodecanoyl [cytoplasm]. Genes: peg.686. EC 2.7.8.8
- Phosphatidylserine syntase (n-C14:0) (rxn09206): CDP-1,2-ditetradecanoylglycerol + L-serine => CMP + phosphatidylserine ditetradecanoyl [cytoplasm]. Genes: peg.686. EC 2.7.8.8
- Phosphatidylserine syntase (n-C14:1) (rxn09207): CDP-1,2-ditetradec-7-enoylglycerol + L-serine => CMP + phosphatidylserine ditetradec-7-enoyl [cytoplasm]. Genes: peg.686. EC 2.7.8.8
- Phosphatidylserine syntase (n-C16:1) (rxn09209): CDP-1,2-dihexadec-9-enoylglycerol + L-serine => CMP + phosphatidylserine dihexadec-9-enoyl [cytoplasm]. Genes: peg.686. EC 2.7.8.8
- Phosphatidylserine syntase (n-C18:1) (rxn09211): CDP-1,2-dioctadec-11-enoylglycerol + L-serine => CMP + phosphatidylserine dioctadec-11-enoyl [cytoplasm]. Genes: peg.686. EC 2.7.8.8
- isoheptadecanoyl-phosphatidate cytidylyltransferase (rxn10220): CTP + 1,2-diisoheptadecanoyl-sn-glycerol 3-phosphate <=> diphosphate + CDP-1,2-diisoheptadecanoylglycerol [cytoplasm]. Genes: peg.1244. EC 2.7.7.41
- anteisoheptadecanoyl-phosphatidate cytidylyltransferase (rxn10221): CTP + 1,2-dianteisoheptadecanoyl-sn-glycerol 3-phosphate <=> diphosphate + CDP-1,2-dianteisoheptadecanoylglycerol [cytoplasm]. Genes: peg.1244. EC 2.7.7.41
- isotetradecanoyl-phosphatidate cytidylyltransferase (rxn10222): CTP + 1,2-diisotetradecanoyl-sn-glycerol 3-phosphate <=> diphosphate + CDP-1,2-diisotetradecanoylglycerol [cytoplasm]. Genes: peg.1244. EC 2.7.7.41
- isopentadecanoyl-phosphatidate cytidylyltransferase (rxn10223): CTP + 1,2-diisopentadecanoyl-sn-glycerol 3-phosphate <=> diphosphate + CDP-1,2-diisopentadecanoylglycerol [cytoplasm]. Genes: peg.1244. EC 2.7.7.41
- anteisopentadecanoyl-phosphatidate cytidylyltransferase (rxn10224): CTP + 1,2-dianteisopentadecanoyl-sn-glycerol 3-phosphate <=> diphosphate + CDP-1,2-dianteisopentadecanoylglycerol [cytoplasm]. Genes: peg.1244. EC 2.7.7.41
- isohexadecanoyl-phosphatidate cytidylyltransferase (rxn10225): CTP + 1,2-diisohexadecanoyl-sn-glycerol 3-phosphate <=> diphosphate + CDP-1,2-diisohexadecanoylglycerol [cytoplasm]. Genes: peg.1244. EC 2.7.7.41
- isoheptadecanoyl-CDPdiacylglycerol-serine O-phosphatidyltransferase (rxn10226): L-serine + CDP-1,2-diisoheptadecanoylglycerol => CMP + Diisoheptadecanoylphosphatidylserine [cytoplasm]. Genes: peg.686. EC 2.7.8.8
- anteisoheptadecanoyl-CDPdiacylglycerol-serine O-phosphatidyltransferase (rxn10227): L-serine + CDP-1,2-dianteisoheptadecanoylglycerol => CMP + Dianteisoheptadecanoylphosphatidylserine [cytoplasm]. Genes: peg.686. EC 2.7.8.8
- isotetradecanoyl-CDPdiacylglycerol-serine O-phosphatidyltransferase (rxn10228): L-serine + CDP-1,2-diisotetradecanoylglycerol => CMP + Diisotetradecanoylphosphatidylserine [cytoplasm]. Genes: peg.686. EC 2.7.8.8
- isopentadecanoyl-CDPdiacylglycerol-serine O-phosphatidyltransferase (rxn10229): L-serine + CDP-1,2-diisopentadecanoylglycerol => CMP + Diisopentadecanoylphosphatidylserine [cytoplasm]. Genes: peg.686. EC 2.7.8.8
- anteisopentadecanoyl-CDPdiacylglycerol-serine O-phosphatidyltransferase (rxn10230): L-serine + CDP-1,2-dianteisopentadecanoylglycerol => CMP + Dianteisopentadecanoylphosphatidylserine [cytoplasm]. Genes: peg.686. EC 2.7.8.8
- isohexadecanoyl-CDPdiacylglycerol-serine O-phosphatidyltransferase (rxn10231): L-serine + CDP-1,2-diisohexadecanoylglycerol => CMP + Diisohexadecanoylphosphatidylserine [cytoplasm]. Genes: peg.686. EC 2.7.8.8
- isoheptadecanoyl-Diacylglycerol kinase (rxn10253): ADP + 1,2-diisoheptadecanoyl-sn-glycerol 3-phosphate <=> ATP + 1,2-Diisoheptadecanoyl-sn-glycerol [cytoplasm]. Genes: peg.3081. EC 2.7.1.107
- anteisoheptadecanoyl-Diacylglycerol kinase (rxn10254): ADP + 1,2-dianteisoheptadecanoyl-sn-glycerol 3-phosphate <=> ATP + 1,2-Dianteisoheptadecanoyl-sn-glycerol [cytoplasm]. Genes: peg.3081. EC 2.7.1.107
- isotetradecanoyl-Diacylglycerol kinase (rxn10255): ADP + 1,2-diisotetradecanoyl-sn-glycerol 3-phosphate <=> ATP + 1,2-Diisotetradecanoyl-sn-glycerol [cytoplasm]. Genes: peg.3081. EC 2.7.1.107
- isopentadecanoyl-Diacylglycerol kinase (rxn10256): ADP + 1,2-diisopentadecanoyl-sn-glycerol 3-phosphate <=> ATP + 1,2-Diisopentadecanoyl-sn-glycerol [cytoplasm]. Genes: peg.3081. EC 2.7.1.107
- anteisopentadecanoyl-Diacylglycerol kinase (rxn10257): ADP + 1,2-dianteisopentadecanoyl-sn-glycerol 3-phosphate <=> ATP + 1,2-Dianteisopentadecanoyl-sn-glycerol [cytoplasm]. Genes: peg.3081. EC 2.7.1.107
- isohexadecanoyl-Diacylglycerol kinase (rxn10258): ADP + 1,2-diisohexadecanoyl-sn-glycerol 3-phosphate <=> ATP + 1,2-Diisohexadecanoyl-sn-glycerol [cytoplasm]. Genes: peg.3081. EC 2.7.1.107
- isoheptadecanoyl-CDPdiacylglycerol:sn-glycerol-3-phosphate 3-phosphatidyltransferase (rxn10259): CMP + Diisoheptadecanoylphosphatidylglycerophosphate <=> sn-glycerol 3-phosphate + CDP-1,2-diisoheptadecanoylglycerol [cytoplasm]. Genes: peg.1819. EC 2.7.8.5
- anteisoheptadecanoyl-CDPdiacylglycerol:sn-glycerol-3-phosphate 3-phosphatidyltransferase (rxn10260): CMP + Dianteisoheptadecanoylphosphatidylglycerophosphate <=> sn-glycerol 3-phosphate + CDP-1,2-dianteisoheptadecanoylglycerol [cytoplasm]. Genes: peg.1819. EC 2.7.8.5
- isotetradecanoyl-CDPdiacylglycerol:sn-glycerol-3-phosphate 3-phosphatidyltransferase (rxn10261): CMP + Diisotetradecanoylphosphatidylglycerophosphate <=> sn-glycerol 3-phosphate + CDP-1,2-diisotetradecanoylglycerol [cytoplasm]. Genes: peg.1819. EC 2.7.8.5
- isopentadecanoyl-CDPdiacylglycerol:sn-glycerol-3-phosphate 3-phosphatidyltransferase (rxn10262): CMP + Diisopentadecanoylphosphatidylglycerophosphate <=> sn-glycerol 3-phosphate + CDP-1,2-diisopentadecanoylglycerol [cytoplasm]. Genes: peg.1819. EC 2.7.8.5
- anteisopentadecanoyl-CDPdiacylglycerol:sn-glycerol-3-phosphate 3-phosphatidyltransferase (rxn10263): CMP + Dianteisopentadecanoylphosphatidylglycerophosphate <=> sn-glycerol 3-phosphate + CDP-1,2-dianteisopentadecanoylglycerol [cytoplasm]. Genes: peg.1819. EC 2.7.8.5
- isohexadecanoyl-CDPdiacylglycerol:sn-glycerol-3-phosphate 3-phosphatidyltransferase (rxn10264): CMP + Diisohexadecanoylphosphatidylglycerophosphate <=> sn-glycerol 3-phosphate + CDP-1,2-diisohexadecanoylglycerol [cytoplasm]. Genes: peg.1819. EC 2.7.8.5
- palmitoyl-lipoteichoic acid synthesis (n=24), linked, N-acetylglucosamine substituted (rxn10307): 24 UDP + Palmitoyllipoteichoic acid (n=24), linked, N-acetyl-D-glucosamine <=> 24 UDP-N-acetyl-alpha-D-glucosamine + Palmitoyllipoteichoic acid (n=24), linked, unsubstituted [cytoplasm]. Genes: peg.2788. EC 2.7.8.-
- myristoyl-lipoteichoic acid synthesis (n=24), linked, N-acetylglucosamine substituted (rxn10308): 24 UDP + Myristoyllipoteichoic acid (n=24), linked, N-acetyl-D-glucosamine <=> 24 UDP-N-acetyl-alpha-D-glucosamine + Myristoyllipoteichoic acid (n=24), linked, unsubstituted [cytoplasm]. Genes: peg.2788. EC 2.7.8.-
- stearoyl-lipoteichoic acid synthesis (n=24), linked, N-acetylglucosamine substituted (rxn10309): 24 UDP + Stearoyllipoteichoic acid (n=24), linked, N-acetyl-D-glucosamine <=> 24 UDP-N-acetyl-alpha-D-glucosamine + Stearoyllipoteichoic acid (n=24), linked, unsubstituted [cytoplasm]. Genes: peg.2788. EC 2.7.8.-
- isoheptadecanoyl-lipoteichoic acid synthesis (n=24), linked, N-acetylglucosamine substituted (rxn10310): 24 UDP + Isoheptadecanoyllipoteichoic acid (n=24), linked, N-acetyl-D-glucosamine <=> 24 UDP-N-acetyl-alpha-D-glucosamine + Isoheptadecanoyllipoteichoic acid (n=24), linked, unsubstituted [cytoplasm]. Genes: peg.2788. EC 2.7.8.-
- anteisoheptadecanoyl-lipoteichoic acid synthesis (n=24), linked, N-acetylglucosamine substituted (rxn10311): 24 UDP + Anteisoheptadecanoyllipoteichoic acid (n=24), linked, N-acetyl-D-glucosamine <=> 24 UDP-N-acetyl-alpha-D-glucosamine + Anteisoheptadecanoyllipoteichoic acid (n=24), linked, unsubstituted [cytoplasm]. Genes: peg.2788. EC 2.7.8.-
- isotetradecanoyl-lipoteichoic acid synthesis (n=24), linked, N-acetylglucosamine substituted (rxn10312): 24 UDP + Isotetradecanoyllipoteichoic acid (n=24), linked, N-acetyl-D-glucosamine <=> 24 UDP-N-acetyl-alpha-D-glucosamine + Isotetradecanoyllipoteichoic acid (n=24), linked, unsubstituted [cytoplasm]. Genes: peg.2788. EC 2.7.8.-
- isopentadecanoyl-lipoteichoic acid synthesis (n=24), linked, N-acetylglucosamine substituted (rxn10313): 24 UDP + Isopentadecanoyllipoteichoic acid (n=24), linked, N-acetyl-D-glucosamine <=> 24 UDP-N-acetyl-alpha-D-glucosamine + Isopentadecanoyllipoteichoic acid (n=24), linked, unsubstituted [cytoplasm]. Genes: peg.2788. EC 2.7.8.-
- anteisopentadecanoyl-lipoteichoic acid synthesis (n=24), linked, N-acetylglucosamine substituted (rxn10314): 24 UDP + Anteisopentadecanoyllipoteichoic acid (n=24), linked, N-acetyl-D-glucosamine <=> 24 UDP-N-acetyl-alpha-D-glucosamine + Anteisopentadecanoyllipoteichoic acid (n=24), linked, unsubstituted [cytoplasm]. Genes: peg.2788. EC 2.7.8.-
- isohexadecanoyl-lipoteichoic acid synthesis (n=24), linked, N-acetylglucosamine substituted (rxn10315): 24 UDP + Isohexadecanoyllipoteichoic acid (n=24), linked, N-acetyl-D-glucosamine <=> 24 UDP-N-acetyl-alpha-D-glucosamine + Isohexadecanoyllipoteichoic acid (n=24), linked, unsubstituted [cytoplasm]. Genes: peg.2788. EC 2.7.8.-
- ATP:2-amino-4-hydroxy-6-hydroxymethyl-7,8-dihydropteridine 6'-pyrophosphotransferase (rxn02503): AMP + H(+) + (7,8-dihydropterin-6-yl)methyl diphosphate <=> ATP + 6-hydroxymethyl-7,8-dihydropterin [cytoplasm]. Genes: peg.203. EC 2.7.6.3
- UDP-N-acetylmuramoyl-L-alanyl-gamma-D-glutamyl-meso-2,6-diaminopimeloyl-D-alanyl-D-alanine:undecaprenyl-phosphate phospho-N-acetylmuramoyl-pentapeptide-transferase (rxn03904): UMP + di-trans,octa-cis-undecaprenyl diphospho-N-acetyl-alpha-D-muramoyl-L-alanyl-D-glutamyl-meso-2,6-diaminopimeloyl-D-alanyl-D-alanine <=> all-trans-undecaprenyl phosphate + UDP-N-acetylmuramoyl-L-alanyl-D-glutamyl-6-carboxy-L-lysyl-D-alanyl- D-alanine [cytoplasm]. Genes: peg.2674. EC 2.7.8.13
- Phosphatidylglycerol synthase (n-C16:0) (rxn09111): CMP + Phosphatidylglycerophosphate dihexadecanoyl <=> sn-glycerol 3-phosphate + CDP-1,2-dihexadecanoylglycerol [cytoplasm]. Genes: peg.1819. EC 2.7.8.5
- Phosphatidylglycerol synthase (n-C16:1) (rxn09112): CMP + Phosphatidylglycerophosphate dihexadec-9-enoyl <=> sn-glycerol 3-phosphate + CDP-1,2-dihexadec-9-enoylglycerol [cytoplasm]. Genes: peg.1819. EC 2.7.8.5
- Phosphatidylglycerol synthase (n-C18:0) (rxn09113): CMP + Phosphatidylglycerophosphate dioctadecanoyl <=> 1,2-dioctadecanoyl-sn-glycero-3-cytidine 5'-diphosphate + sn-glycerol 3-phosphate [cytoplasm]. Genes: peg.1819. EC 2.7.8.5
- Phosphatidylserine syntase (n-C16:0) (rxn09208): CDP-1,2-dihexadecanoylglycerol + L-serine => CMP + phosphatidylserine dihexadecanoyl [cytoplasm]. Genes: peg.686. EC 2.7.8.8
- Phosphatidylserine syntase (n-C18:0) (rxn09210): 1,2-dioctadecanoyl-sn-glycero-3-cytidine 5'-diphosphate + L-serine => CMP + phosphatidylserine dioctadecanoyl [cytoplasm]. Genes: peg.686. EC 2.7.8.8
- UTP:N-acetyl-alpha-D-glucosamine-1-phosphate uridylyltransferase (rxn00293): UTP + N-acetyl-D-mannosamine 1-phosphate + H(+) <=> diphosphate + UDP-N-acetyl-alpha-D-glucosamine [cytoplasm]. Genes: peg.3303. EC 2.7.7.23
- UDPMurAc(oyl-L-Ala-D-gamma-Glu-L-Lys-D-Ala-D-Ala):undecaprenyl-phosphate phospho-N-acetylmuramoyl-pentapeptide-transferase (rxn03903): UMP + Mur2Ac(oyl-L-Ala-gamma-D-Glu-L-Lys-D-Ala-D-Ala)-di-trans,octa-cis-undecaprenyl diphosphate <=> all-trans-undecaprenyl phosphate + UDP-N-acetyl-alpha-D-muramoyl-L-alanyl-gamma-D-glutamyl-L-lysyl-D-alanyl-D-alanine [cytoplasm]. Genes: peg.2674. EC 2.7.8.13
- ATP:D-glycero-beta-D-manno-heptose 7-phosphate 1-phosphotransferase (rxn03918): ADP + D-glycero-beta-D-manno-heptose 1,7-bisphosphate + H(+) <=> ATP + D-glycero-beta-D-manno-heptose 7-phosphate [cytoplasm]. Genes: peg.834. EC 2.7.1.167
- UDP-N-acetyl-D-glucosamine:undecaprenyl-phosphate N-acetyl-D-glucosamine phosphotransferase (rxn08040): N-acetyl-alpha-D-glucosaminyl-di-trans,octa-cis-undecaprenyl diphosphate + UMP <=> UDP-N-acetyl-alpha-D-glucosamine + all-trans-undecaprenyl phosphate [cytoplasm]. Genes: peg.2788. EC 2.7.8.33
- CoA:apo-[acyl-carrier-protein] pantetheinephosphotransferase (rxn06023): adenosine 3',5'-bisphosphate + ACP <=> CoA + Apoprotein [acyl carrier protein] [cytoplasm]. Genes: peg.1816. EC 2.7.8.7
- ATP:4-(Cytidine 5'-diphospho)-2-C-methyl-D-erythritol 2-phosphotransferase (rxn03908): ADP + 4-CDP-2-C-methyl-D-erythritol 2-phosphate + H(+) <=> ATP + 4-CDP-2-C-methyl-D-erythritol [cytoplasm]. Genes: peg.2763. EC 2.7.1.148
- CTP: 2-C-Methyl-D-erythritol 4-phosphate cytidylyltransferase (rxn03907): CTP + H(+) + 2-C-methyl-D-erythritol 4-phosphate <=> diphosphate + 4-CDP-2-C-methyl-D-erythritol [cytoplasm]. Genes: peg.754. EC 2.7.7.60
- CDP-diacylglycerol synthetase (n-C14:0) (rxn08307): CTP + 1,2-ditetradecanoyl-sn-glycerol 3-phosphate <=> diphosphate + CDP-1,2-ditetradecanoylglycerol [cytoplasm]. Genes: peg.1244. EC 2.7.7.41
- CDP-diacylglycerol synthetase (n-C14:1) (rxn08308): CTP + 1,2-ditetradec-7-enoyl-sn-glycerol 3-phosphate <=> diphosphate + CDP-1,2-ditetradec-7-enoylglycerol [cytoplasm]. Genes: peg.1244. EC 2.7.7.41
- CDP-diacylglycerol synthetase (n-C16:0) (rxn08309): CTP + 1,2-dihexadecanoyl-sn-glycerol 3-phosphate <=> diphosphate + CDP-1,2-dihexadecanoylglycerol [cytoplasm]. Genes: peg.1244. EC 2.7.7.41
- CDP-diacylglycerol synthetase (n-C16:1) (rxn08310): CTP + 1,2-dihexadec-9-enoyl-sn-glycerol 3-phosphate <=> diphosphate + CDP-1,2-dihexadec-9-enoylglycerol [cytoplasm]. Genes: peg.1244. EC 2.7.7.41
- CDP-diacylglycerol synthetase (n-C18:0) (rxn08311): CTP + 1,2-dioctadecanoyl-sn-glycerol 3-phosphate <=> diphosphate + 1,2-dioctadecanoyl-sn-glycero-3-cytidine 5'-diphosphate [cytoplasm]. Genes: peg.1244. EC 2.7.7.41
- CDP-diacylglycerol synthetase (n-C18:1) (rxn08312): CTP + 1,2-dioctadec-11-enoyl-sn-glycerol 3-phosphate <=> diphosphate + CDP-1,2-dioctadec-11-enoylglycerol [cytoplasm]. Genes: peg.1244. EC 2.7.7.41
- ATP:dGMP phosphotransferase (rxn01509): ADP + dGDP <=> ATP + dGMP [cytoplasm]. Genes: peg.1389. EC 2.7.4.8
- ATP:GMP phosphotransferase (rxn00239): GMP + ATP <=> GDP + ADP [cytoplasm]. Genes: peg.1389. EC 2.7.4.8
- Guanylate kinase (rxn09562): GMP + dATP <=> GDP + dADP [cytoplasm]. Genes: peg.1389. EC 2.7.4.8
- ATP:GTP 3'-diphosphotransferase (rxn00303): GTP + ATP <=> AMP + guanosine 3'-diphosphate 5'-triphosphate [cytoplasm]. Genes: peg.1387 or peg.3170. EC 2.7.6.5
- ATP:4-amino-5-hydroxymethyl-2-methylpyrimidine 5-phosphotransferase (rxn02484): 4-amino-2-methyl-5-(phosphooxymethyl)pyrimidine + ADP + H(+) <=> 4-amino-5-hydroxymethyl-2-methylpyrimidine + ATP [cytoplasm]. Genes: peg.271 or peg.3180. EC 2.7.1.49
- ATP:UDP phosphotransferase (rxn00117): UTP + ADP <=> UDP + ATP [cytoplasm]. Genes: peg.1924. EC 2.7.4.6
- ATP:CDP phosphotransferase (rxn00409): CDP + ATP <=> CTP + ADP [cytoplasm]. Genes: peg.1924. EC 2.7.4.6
- ATP:nicotinamide-nucleotide adenylyltransferase (rxn02155): deamido-NAD(+) + diphosphate <=> nicotinate beta-D-ribonucleotide + ATP + H(+) [cytoplasm]. Genes: peg.2023. EC 2.7.7.18
- Phosphatidylglycerol synthase (n-C12:0) (rxn09108): CMP + Phosphatidylglycerophosphate (didodecanoyl, n-C12:0) <=> sn-glycerol 3-phosphate + CDP-1,2-didodecanoylglycerol [cytoplasm]. Genes: peg.1819. EC 2.7.8.5
- ATP:sulfate adenylyltransferase (rxn00379): adenosine 5'-phosphosulfate + diphosphate <=> ATP + H(+) + sulfate [cytoplasm]. Genes: peg.847. EC 2.7.7.4
- ATP:UMP phosphotransferase (rxn00119): UDP + ADP <=> UMP + ATP [cytoplasm]. Genes: peg.1241. EC 2.7.4.22
- ITP:cytidine 5'-phosphotransferase (rxn00707): CMP + IDP + H(+) <=> ITP + cytidine [cytoplasm]. Genes: peg.829. EC 2.7.1.48
- ATP:IDP phosphotransferase (rxn00515): ITP + ADP <=> IDP + ATP [cytoplasm]. Genes: peg.1924. EC 2.7.4.6
- ATP:D-ribose-5-phosphate diphosphotransferase (rxn00770): alpha-D-ribofuranose 5-phosphate + ATP <=> 5-phospho-alpha-D-ribose 1-diphosphate + AMP + 3 H(+) [cytoplasm]. Genes: peg.2762. EC 2.7.6.1
- Sulfate adenyltransferase (rxn09240): adenosine 5'-phosphosulfate + GDP + diphosphate + phosphate <=> GTP + ATP + sulfate + H2O [cytoplasm]. Genes: peg.847. EC 2.7.7.4
- ATP:pantetheine-4'-phosphate adenylyltransferase (rxn02175): 3'-dephospho-CoA + diphosphate <=> ATP + H(+) + (R)-4'-phosphopantetheine [cytoplasm]. Genes: peg.3064. EC 2.7.7.3
- ATP:GDP phosphotransferase (rxn00237): GDP + ATP <=> GTP + ADP [cytoplasm]. Genes: peg.1924. EC 2.7.4.6
- ATP:CMP phosphotransferase (rxn00364): CDP + ADP <=> CMP + ATP [cytoplasm]. Genes: peg.829. EC 2.7.4.25
- CDP-diacylglycerol synthetase (n-C12:0) (rxn08306): CTP + 1,2-didodecanoyl-sn-glycerol 3-phosphate <=> diphosphate + CDP-1,2-didodecanoylglycerol [cytoplasm]. Genes: peg.1244. EC 2.7.7.41
- ATP:dephospho-CoA 3'-phosphotransferase (rxn00100): 3'-dephospho-CoA + ATP => ADP + CoA + H(+) [cytoplasm]. Genes: peg.3385. EC 2.7.1.24
- ATP:3-phospho-D-glycerate 1-phosphotransferase (rxn01100): (2R)-3-phospho-glyceroyl phosphate + ADP <=> ATP + (2R)-3-phosphoglycerate [cytoplasm]. Genes: peg.873. EC 2.7.2.3
- ATP:glycerol 3-phosphotransferase (rxn00615): ADP + sn-glycerol 3-phosphate + H(+) <=> ATP + glycerol [cytoplasm]. Genes: peg.3393. EC 2.7.1.30
- dTTP:alpha-D-glucose-1-phosphate thymidylyltransferase (rxn01675): diphosphate + dTDP-alpha-D-glucose <=> alpha-D-glucose 1-phosphate + H(+) + dTTP [cytoplasm]. Genes: peg.2934. EC 2.7.7.24
- CTP:3-deoxy-D-manno-octulosonate cytidylyltransferase (rxn02405): CTP + 3-deoxy-D-manno-octulosonate => diphosphate + CMP-3-deoxy-beta-D-manno-octulosonate [cytoplasm]. Genes: peg.2445. EC 2.7.7.38
- UTP:alpha-D-glucose-1-phosphate uridylyltransferase (rxn00213): UTP + alpha-D-glucose 1-phosphate + H(+) <=> diphosphate + UDP-alpha-D-glucose [cytoplasm]. Genes: peg.3001. EC 2.7.7.9
- ATP:D-glycero-beta-D-manno-heptose 1-phosphate adenylyltransferase (rxn03916): ADP-D-glycero-beta-D-manno-heptose + diphosphate <=> D-glycero-beta-D-manno-heptose 1-phosphate + ATP + H(+) [cytoplasm]. Genes: peg.834. EC 2.7.7.70
- ATP:riboflavin 5'-phosphotransferase (rxn00392): ADP + FMN <=> ATP + 2 H(+) + riboflavin [cytoplasm]. Genes: peg.1543. EC 2.7.1.26
- ATP:FMN adenylyltransferase (rxn00122): FMN + ATP + H(+) => diphosphate + FAD [cytoplasm]. Genes: peg.1543. EC 2.7.7.2
- ATP:N-acetyl-L-glutamate 5-phosphotransferase (rxn01917): ADP + N-acetyl-L-glutamyl 5-phosphate <=> ATP + N-acetyl-L-glutamate [cytoplasm]. Genes: peg.334. EC 2.7.2.8
- ATP:L-aspartate 4-phosphotransferase (rxn00337): ADP + 4-phospho-L-aspartate <=> L-aspartate + ATP [cytoplasm]. Genes: peg.1675. EC 2.7.2.4
- ATP:acetate phosphotransferase (rxn00225): ADP + acetyl phosphate <=> ATP + acetate [cytoplasm]. Genes: peg.875. EC 2.7.2.1
- ATP:AMP phosphotransferase (rxn00097): 2 ADP <=> AMP + ATP [cytoplasm]. Genes: peg.2446. EC 2.7.4.3
- adenylate kinase (Inorganic triphosphate) (rxn10052): ADP + diphosphate <=> AMP + H(+) + triphosphate [cytoplasm]. Genes: peg.2446. EC 2.7.4.3
- ATP:nicotinamide-nucleotide adenylyltransferase (rxn00105): diphosphate + NAD(+) <=> ATP + H(+) + beta-nicotinamide D-ribonucleotide [cytoplasm]. Genes: peg.2023. EC 2.7.7.1, 2.7.7.18
- ATP:propanoate phosphotransferase (rxn00985): propanoate + ATP <=> ADP + propanoyl phosphate [cytoplasm]. Genes: peg.875. EC 2.7.2.15, 2.7.2.1
- ATP:dAMP phosphotransferase (rxn01127): ADP + dADP <=> ATP + dAMP [cytoplasm]. Genes: peg.2446. EC 2.7.4.3, 2.7.4.4
- ATP:dGDP phosphotransferase (rxn01353): ADP + dGTP <=> ATP + dGDP [cytoplasm]. Genes: peg.1924. EC 2.7.4.6
- ATP:dCMP phosphotransferase (rxn01219): ADP + dCDP <=> ATP + dCMP [cytoplasm]. Genes: peg.829. EC 2.7.4.25
- diacylglycerol kinase (n-C12:0) (rxn08294): ADP + 1,2-didodecanoyl-sn-glycerol 3-phosphate <=> ATP + 1,2-Diacyl-sn-glycerol (didodecanoyl, n-C12:0) [cytoplasm]. Genes: peg.3081. EC 2.7.1.107
- diacylglycerol kinase (n-C14:1) (rxn08296): ADP + 1,2-ditetradec-7-enoyl-sn-glycerol 3-phosphate <=> ATP + 1,2-Diacyl-sn-glycerol (ditetradec-7-enoyl, n-C14:1) [cytoplasm]. Genes: peg.3081. EC 2.7.1.107
- diacylglycerol kinase (n-C16:1) (rxn08298): ADP + 1,2-dihexadec-9-enoyl-sn-glycerol 3-phosphate <=> ATP + 1,2-Diacyl-sn-glycerol (dihexadec-9-enoyl, n-C16:1) [cytoplasm]. Genes: peg.3081. EC 2.7.1.107
- diacylglycerol kinase (n-C18:1) (rxn08300): ADP + 1,2-dioctadec-11-enoyl-sn-glycerol 3-phosphate <=> ATP + 1,2-Diacyl-sn-glycerol (dioctadec-11-enoyl, n-C18:1) [cytoplasm]. Genes: peg.3081. EC 2.7.1.107
- Phosphoenolpyruvate:glycerone phosphotransferase (rxn00745): pyruvate + dihydroxyacetone phosphate <=> dihydroxyacetone + phosphoenolpyruvate [cytoplasm]. Genes: peg.1316. EC 2.7.1.121
- ATP:dTMP phosphotransferase (rxn01513): ADP + dTDP <=> ATP + dTMP [cytoplasm]. Genes: peg.1626. EC 2.7.4.9
